Alanine and aspartate metabolism in Eubacterium oxidoreducens DSM 3217
Subsystem of AGORA2 Eubacterium oxidoreducens DSM 3217, a genome-scale metabolic model of Eubacterium oxidoreducens DSM 3217, version 2.01. It holds 6 reactions and 9 genes.

reaction | equation | compartment | EC | gene rule | PMID
ALAR: Alanine Racemase | L-alanine ⇌ D-alanine | cytosol | 5.1.1.1 | BLS20_RS12725 or BLS20_RS08910 | -
ALAALA: D-alanine--D-alanine ligase (EC 6.3.2.4) | 2 D-alanine + ATP → ADP + D-Alanyl-D-alanine + H+ + phosphate | cytosol | 6.3.2.4 | - | -
ARGSS: Argininosuccinate Synthase | L-aspartate + ATP + L-citrulline → AMP + N(omega)-(L-Arginino)succinate + H+ + Diphosphate | cytosol | 6.3.4.5 | BLS20_RS05950 | -
ARGSL: Argininosuccinate Lyase | N(omega)-(L-Arginino)succinate ⇌ L-arginine + Fumarate | cytosol | 4.3.2.1 | BLS20_RS03040 | -
ASNS1: Asparagine Synthase (Glutamine-Hydrolysing) | L-aspartate + ATP + L-glutamine + H2O → AMP + L-asparagine + L-glutamate + H+ + Diphosphate | cytosol | 6.3.5.4 | BLS20_RS04875 | -
ASPTA: Aspartate Transaminase | 2-Oxoglutarate + L-aspartate ⇌ L-glutamate + Oxaloacetate | cytosol | 2.6.1.1 | BLS20_RS00925 or BLS20_RS02075 or BLS20_RS09615 or BLS20_RS11470 | -